Clusters of the STRING functional association network
Organism: Nocardia seriolae

Phosphopantetheine binding, and Cytochrome P450: APA94092.1, APA94602.1, APA94668.1, APA94872.1, APA94873.1, APA95407.1, entF, APA96341.1, gcaT, APA96358.1, APA96442.1, APA96452.1, APA96784.1, APA96954.1, APA96983.1, APA96996.1, APA98003.1, APA98059.1, APA98371.1, murI, APA98545.1, APA98882.1, APA98883.1, APA98899.1, APA98987.1, APA98988.1, APA99051.1, APA99517.1, APA99518.1, APA99520.1, APB00104.1, APB00105.1, APB00106.1, APB00407.1, APB00408.1, APB01617.1, APB01624.1, APB01625.1, APB01626.1, APB01627.1, APB01628.1, APB01630.1, caiC, APB01672.1, APB01673.1, APB01674.1, APB01742.1, entB, APB01844.1, APB01845.1, APB01846.1, APB01848.1
Mostly uncharacterized, incl. Immunity protein YezG-like superfamily, and DivIVA family: APA94611.1, APA95740.1, APA96575.1, APA97210.1, APA99410.1, APA99490.1, APA99639.1, APA99649.1, APA99887.1, APB00515.1, APB01551.1, APB01815.1
Mixed, incl. Immunity protein YezG-like superfamily, and Tetracyclin repressor-like, C-terminal domain (WHG): APA95740.1, APA96575.1, APA97210.1, APA99410.1, APA99639.1, APB01551.1
Mixed, incl. DivIVA family, and Calcineurin-like phosphoesterase: APA94611.1, APA99490.1, APA99649.1, APA99887.1, APB00515.1, APB01815.1
Mostly uncharacterized, incl. Protein of unknown function (DUF2398), and Protein of unknown function (DUF2397): APA97234.1, APA97235.1, APA97236.1, APA97237.1, APA97238.1, APA97239.1, APA97885.1, APA97886.1, APA97887.1, APA97888.1, APA97889.1, APA97890.1, APA97891.1, APA99183.1
Mixed, incl. Protein of unknown function (DUF2398), and Protein of unknown function (DUF2397): APA97236.1, APA97237.1, APA97238.1, APA97239.1, APA99183.1
Phosphopantetheine binding, and Biosynthesis of siderophore group nonribosomal peptides: APA94092.1, APA94602.1, APA94668.1, APA94872.1, APA94873.1, APA95407.1, entF, gcaT, APA96358.1, APA96442.1, APA96452.1, APA96784.1, APA96954.1, APA96983.1, APA98059.1, APA98371.1, murI, APA98882.1, APA98883.1, APA98899.1, APA99051.1, APA99517.1, APA99518.1, APA99520.1, APB00104.1, APB00105.1, APB00106.1, APB00407.1, APB00408.1, APB01617.1, APB01624.1, APB01625.1, APB01626.1, APB01627.1, APB01628.1, APB01630.1, caiC, APB01672.1, APB01673.1, APB01674.1, APB01742.1, entB, APB01844.1, APB01845.1, APB01846.1
Mixed, incl. Sulfuric ester hydrolase activity: APA97885.1, APA97886.1, APA97887.1, APA97888.1, APA97889.1
Mixed, incl. Molybdenum cofactor biosynthesis, and Molybdenum ion binding: APB00905.1, APB00906.1, APB00907.1, fdoG, fdhD
Phosphopantetheine binding, and Biosynthesis of siderophore group nonribosomal peptides: APA94092.1, APA94602.1, APA94873.1, APA95407.1, entF, gcaT, APA96442.1, APA96452.1, APA96784.1, APA96954.1, APA98059.1, APA98371.1, murI, APA98883.1, APA98899.1, APA99051.1, APA99517.1, APA99518.1, APA99520.1, APB00104.1, APB00105.1, APB00106.1, APB00407.1, APB00408.1, APB01617.1, APB01624.1, APB01625.1, APB01626.1, APB01627.1, APB01628.1, APB01630.1, caiC, APB01672.1, APB01673.1, APB01674.1, APB01742.1, entB, APB01844.1, APB01845.1, APB01846.1
Mixed, incl. OsmC/Ohr family, and Spermidine metabolic process: APB00529.1, APB00530.1, APB00531.1, APB00533.1, tryS, APB00535.1
Phosphopantetheine binding, and MbtH-like domain: APA94092.1, APA94873.1, APA95407.1, entF, gcaT, APA96442.1, APA96452.1, APA96784.1, APA96954.1, APA98059.1, APA98371.1, murI, APA98883.1, APA98899.1, APA99051.1, APA99517.1, APA99518.1, APA99520.1, APB00104.1, APB00105.1, APB00106.1, APB00407.1, APB00408.1, APB01617.1, APB01626.1, caiC, APB01672.1, APB01673.1, APB01674.1, APB01742.1, entB, APB01844.1, APB01845.1, APB01846.1
Mixed, incl. Protein glycosylation, and GtrA-like protein: APA94360.1, APA95259.1, arnT, APA95261.1, APA95631.1, APA95632.1, APA95789.1, APA95790.1, APA97740.1, APA97896.1, APA98483.1, APA98484.1, APA99087.1, APB00425.1, APB00542.1
Protein glycosylation, and GtrA-like protein: APA94360.1, arnT, APA95261.1, APA95789.1, APA95790.1, APA97740.1, APA97896.1, APA99087.1, APB00425.1, APB00542.1
Protein glycosylation, and GtrA-like protein: arnT, APA95261.1, APA95789.1, APA95790.1, APB00542.1
Phosphopantetheine binding, and MbtH-like domain: APA94092.1, APA94873.1, APA95407.1, entF, gcaT, APA96442.1, APA96452.1, APA96784.1, APA96954.1, APA98059.1, APA98371.1, murI, APA98899.1, APA99051.1, APA99520.1, APB00105.1, APB00106.1, APB00407.1, APB00408.1, APB01626.1, caiC, APB01672.1, APB01673.1, APB01674.1, APB01742.1, entB, APB01844.1, APB01845.1, APB01846.1
Mixed, incl. Nuclease, putative, TT1808, and Toxin HigB-like: APA94129.1, APA94547.1, APA94806.1, APA94807.1, APA94808.1, APA94810.1, APA95200.1, APA95359.1, APA95518.1, APA95929.1, APA96065.1, APA96066.1, suoX, APA96068.1, APA96127.1, APA96789.1, APA96790.1, APA96792.1, APA96793.1, APA96794.1, APA97270.1, APA97271.1, APA97628.1, APA97629.1, APA97630.1, APA97631.1, APA97632.1, xyoA, APA97634.1, APA97635.1, APA99100.1, APA99101.1, APA99195.1, APA99314.1, APA99414.1, APA99415.1, APA99624.1, APA99625.1, APA99626.1, APA99776.1, APA99777.1, APA99778.1, APB00485.1, APB01335.1, APB01336.1, APB01337.1, APB01615.1, APB01757.1, APB01758.1
Mixed, incl. Nuclease, putative, TT1808, and Peptidase C70, AvrRpt2: APA94129.1, APA94547.1, APA94806.1, APA94807.1, APA94808.1, APA94810.1, APA95200.1, APA95359.1, APA95518.1, APA95929.1, APA96065.1, APA96066.1, suoX, APA96068.1, APA96127.1, APA99100.1, APA99101.1, APA99195.1, APA99314.1, APA99414.1, APA99415.1, APB00485.1, APB01335.1, APB01336.1, APB01337.1, APB01615.1, APB01757.1, APB01758.1
Mixed, incl. Nuclease, putative, TT1808, and Peptidase C70, AvrRpt2: APA94129.1, APA94547.1, APA95200.1, APA95359.1, APA95518.1, APA95929.1, APA96065.1, APA96066.1, suoX, APA96068.1, APA96127.1, APA99100.1, APA99101.1, APA99195.1, APA99314.1, APA99414.1, APA99415.1, APB00485.1, APB01615.1, APB01757.1, APB01758.1
Nuclease, putative, TT1808, and Sporulation: APA94129.1, APA94547.1, APA95200.1, APA95359.1, APA95518.1, APA95929.1, APA96127.1, APA99195.1, APA99314.1, APA99414.1, APA99415.1, APB00485.1, APB01615.1
Nuclease, putative, TT1808: APA94129.1, APA94547.1, APA95200.1, APA95518.1, APA99314.1, APB00485.1, APB01615.1
Condensation domain, and MbtH-like domain: APA94873.1, APA95407.1, entF, APA96442.1, APA96784.1, APA96954.1, APA98059.1, APA98371.1, murI, APA98899.1, APA99051.1, APB00106.1, APB00407.1, APB00408.1, APB01742.1, entB, APB01844.1, APB01845.1, APB01846.1
Mixed, incl. Nuclease, putative, TT1808, and Sporulation: APA95359.1, APA95929.1, APA96127.1, APA99195.1, APA99414.1, APA99415.1
Condensation domain, and MbtH-like domain: APA94873.1, APA95407.1, entF, APA96442.1, APA96954.1, APA98059.1, murI, APA98899.1, APB00106.1, APB00407.1, APB01742.1, APB01844.1, APB01845.1, APB01846.1
Mostly uncharacterized, incl. Phage derived protein Gp49-like (DUF891), and Arc-type ribbon-helix-helix: APA96793.1, APA96794.1, APA97270.1, APA97271.1, APA97628.1, APA97629.1, APA97630.1, APA97631.1, APA97632.1, xyoA, APA97634.1, APA97635.1, APA99624.1, APA99625.1, APA99626.1, APA99776.1, APA99777.1, APA99778.1
Mixed, incl. Phage derived protein Gp49-like (DUF891), and NodB homology domain: APA96793.1, APA96794.1, APA97270.1, APA97271.1, APA99776.1, APA99777.1, APA99778.1
Non-ribosomal peptide synthase, and Ketoacyl-synthetase C-terminal extension: APA94873.1, APA96442.1, APA96954.1, APB00106.1, APB00407.1
Mixed, incl. Arc-type ribbon-helix-helix, and MerR HTH family regulatory protein: APA97630.1, APA97631.1, APA97632.1, xyoA, APA97634.1, APA97635.1
Mostly uncharacterized, incl. 2-5 RNA ligase superfamily, and Vancomycin metabolic process: APA94535.1, APA94536.1, APA94537.1, mutT, APA94539.1, APA94540.1, APA96215.1, APA96679.1, APA96680.1, APA96681.1, APA96682.1, APA96873.1, APA97067.1, APA97068.1, APA97915.1, APA98542.1, APA99316.1, gtfB, APA99841.1, APB00261.1, APB00310.1, APB00433.1, APB00434.1, APB00552.1, APB00626.1, APB00627.1, APB00628.1, APB00629.1, APB00737.1, APB00738.1, APB00739.1, APB00740.1, APB00741.1
Mixed, incl. 2-5 RNA ligase superfamily, and IclR helix-turn-helix domain: APA96215.1, APA96679.1, APA96680.1, APA96681.1, APA96682.1, APA97067.1, APA97068.1, APA97915.1, APB00310.1, APB00552.1, APB00737.1, APB00738.1, APB00739.1, APB00740.1, APB00741.1
Mixed, incl. 2-5 RNA ligase superfamily, and IclR helix-turn-helix domain: APA96215.1, APA97067.1, APA97068.1, APA97915.1, APB00310.1, APB00552.1
Mixed, incl. Cyclic phosphodiesterase, and Tetratricopeptide-like helical domain superfamily: APB00737.1, APB00738.1, APB00739.1, APB00740.1, APB00741.1
Mixed, incl. Vancomycin metabolic process, and mRNA catabolic process: APA94535.1, APA94536.1, APA94537.1, mutT, APA94539.1, APA94540.1, APA96873.1, APA98542.1, APA99316.1, gtfB, APA99841.1, APB00261.1, APB00433.1, APB00434.1
Mixed, incl. Vancomycin metabolic process, and Helix_turn_helix, Arsenical Resistance Operon Repressor: APA96873.1, APA98542.1, APA99316.1, gtfB, APA99841.1, APB00261.1, APB00433.1, APB00434.1
Mixed, incl. mRNA catabolic process, and NUDIX hydrolase: APA94535.1, APA94536.1, APA94537.1, mutT, APA94539.1, APA94540.1
Mostly uncharacterized, incl. Bacterial transcriptional activator domain, and Transcription regulator PadR, N-terminal: APA94576.1, APA94903.1, APA95088.1, APA95209.1, APA95620.1, APA95659.1, APA95791.1, APA95852.1, APA95853.1, APA96069.1, APA96070.1, APA96071.1, APA96468.1, APA96548.1, APA96892.1, APA96893.1, APA96894.1, APA96895.1, APA96896.1, APA96897.1, APA96898.1, APA96899.1, APA96900.1, ssuE, APA96902.1, APA97034.1, APA97465.1, APA97466.1, APA97682.1, APA97995.1, APA98028.1, APA98064.1, APA98065.1, APA98122.1, APA98123.1, APA98273.1, bioC, APA98497.1, APA98498.1, APA99001.1, APA99640.1, APA99709.1, APB00211.1, APB00354.1, APB00689.1, APB00758.1, APB00829.1, APB00830.1, APB01033.1, APB01198.1, APB01379.1, APB01380.1, APB01614.1, APB01726.1, APB01727.1, APB01881.1, APB01882.1, APB01883.1
Mixed, incl. Bacterial transcriptional activator domain, and Transcription regulator PadR, N-terminal: APA94576.1, APA94903.1, APA95088.1, APA95209.1, APA95620.1, APA95659.1, APA95791.1, APA95852.1, APA95853.1, APA96069.1, APA96070.1, APA96071.1, APA96468.1, APA96548.1, APA97034.1, APA97465.1, APA97466.1, APA97682.1, APA97995.1, APA98028.1, APA98064.1, APA98065.1, APA98122.1, APA98123.1, APA98273.1, bioC, APA98497.1, APA98498.1, APA99001.1, APA99640.1, APA99709.1, APB00211.1, APB00354.1, APB00689.1, APB00758.1, APB00829.1, APB00830.1, APB01033.1, APB01198.1, APB01379.1, APB01380.1, APB01614.1, APB01726.1, APB01727.1, APB01881.1, APB01882.1, APB01883.1
Mixed, incl. Bacterial transcriptional activator domain, and NB-ARC domain: APA94576.1, APA94903.1, APA95088.1, APA95209.1, APA95620.1, APA95659.1, APA95791.1, APA95852.1, APA95853.1, APA96468.1, APA96548.1, APA97034.1, APA97465.1, APA97466.1, APA97682.1, APA97995.1, APA98028.1, APA98064.1, APA98065.1, APA98273.1, bioC, APA98497.1, APA98498.1, APA99001.1, APA99640.1, APA99709.1, APB00211.1, APB00354.1, APB00758.1, APB00829.1, APB00830.1, APB01033.1, APB01198.1, APB01614.1, APB01726.1, APB01727.1, APB01881.1, APB01882.1, APB01883.1
Mixed, incl. Bacterial transcriptional activator domain, and NB-ARC domain: APA94903.1, APA95209.1, APA95659.1, APA95791.1, APA96468.1, APA96548.1, APA97034.1, APA97682.1, APA97995.1, APA98064.1, APA98065.1, APA98273.1, bioC, APA98497.1, APA98498.1, APA99640.1, APA99709.1, APB00211.1, APB00354.1, APB00758.1, APB00829.1, APB00830.1, APB01033.1, APB01614.1, APB01726.1, APB01727.1, APB01881.1, APB01882.1, APB01883.1
Mixed, incl. ADP binding, and Limonene-1,2-epoxide hydrolase: APA95209.1, APA95791.1, APA96468.1, APA96548.1, APA97034.1, APA97995.1, APA98064.1, APA98065.1, APA98273.1, bioC, APA99640.1, APA99709.1, APB00211.1, APB00354.1, APB00758.1, APB00829.1, APB00830.1
